Organism: Coffea canephora
Source: MapMan bin assignment (PLAZA 5.0)

Genes assigned to this bin (1):
- Cc10_g03540

MapMan bin: Vesicle trafficking > exocytic trafficking > Exocyst complex > component SEC3
Identifier: 22.5.1.2
Parent bin: Vesicle trafficking > exocytic trafficking > Exocyst complex
